Organism: Triticum aestivum
Source: MapMan bin assignment (PLAZA 5.0)

Genes assigned to this bin (3):
- LOC123127699 (NADH dehydrogenase [ubiquinone] 1 beta subcomplex subunit 8, mitochondrial)
- LOC123181608 (NADH dehydrogenase [ubiquinone] 1 beta subcomplex subunit 8, mitochondrial)
- TraesCS1A03G0554200

MapMan bin: Cellular respiration > oxidative phosphorylation > NADH dehydrogenase complex > non-core modules > beta subcomplex > component NDUFB8
Identifier: 2.4.1.4.2.6
Parent bin: Cellular respiration > oxidative phosphorylation > NADH dehydrogenase complex > non-core modules > beta subcomplex
